UDP-alpha-D-glucuronate biosynthesis in Novosphingobium flavum

Class: Nucleotide-sugar biosynthesis. Proteins placed by automatic annotation (unreviewed entries).

Sub-pathway: UDP-alpha-D-glucuronate from UDP-alpha-D-glucose
Step 1 of 1: UDP-glucose 6-dehydrogenase (EC 1.1.1.22). Genes: H7F51_17295 (A0A7X1FUL9)
  UDP-alpha-D-glucose + 2 NAD(+) + H2O = UDP-alpha-D-glucuronate + 2 NADH + 3 H(+) [RHEA:23596]
